Secondary bile acid biosynthesis - Eubacterium ventriosum
KEGG pathway evn00121
Organism: Eubacterium ventriosum (Prokaryotes > Bacteria > Clostridia > Eubacterium)
Genes are placed on KEGG's reference pathway by orthology. The organism may not use every step.
Class: Metabolism > Lipid metabolism

## Genes
- bsh (NQ558_04955): choloylglycine hydrolase [K01442; EC 3.5.1.24]
